Multi-process regulation > TOR (Target Of Rapamycin) signalling > protein kinase (YAK1)
Calamus simplicifolius, MapMan bin assignment (PLAZA 5.0)

Identifier: 27.10.3
Parent bin: Multi-process regulation > TOR (Target Of Rapamycin) signalling

Genes assigned to this bin (2):
- CALSI_Maker00026596
- CALSI_Maker00039262
